# Toluene degradation - Cylindrospermopsis curvispora
KEGG pathway ccur00623
Organism: Cylindrospermopsis curvispora (Prokaryotes > Bacteria > Cyanobacteriota > Raphidiopsis)
The steps and any description are KEGG's general ones. This genome's genes are matched to them by orthology.
Only part of this genome's gene assignments is listed here.
Class: Metabolism > Xenobiotics biodegradation and metabolism

[Reactions]
3-Chloro-2-methyldienelactone => 3-Chloro-2-methylmaleylacetate. 3-Chloro-2-methyldienelactone + H2O <=> 3-Chloro-2-methylmaleylacetate (R09220, EC 3.1.1.45). Catalysed by carboxymethylenebutenolidase: IAR63_11740.
2-Chloro-5-methyl-cis-dienelactone => 2-Chloro-5-methylmaleylacetate. 2-Chloro-5-methyl-cis-dienelactone + H2O <=> 2-Chloro-5-methylmaleylacetate (R09222, EC 3.1.1.45). Catalysed by carboxymethylenebutenolidase: IAR63_11740.
